# Carbon fixation pathways in prokaryotes - Candidatus Izimoplasma sp. HR1
KEGG pathway mbj00720
Organism: Candidatus Izimoplasma sp. HR1 (Prokaryotes > Bacteria > Mycoplasmatota > Izemoplasma)
The steps and any description are KEGG's general ones. This genome's genes are matched to them by orthology.
Class: Metabolism > Energy metabolism

[Phosphate acetyltransferase-acetate kinase pathway, acetyl-CoA => acetate (module M00579, complete in this genome)]
(1) Acetyl-CoA <=> Acetyl phosphate. Acetyl-CoA + Orthophosphate <=> CoA + Acetyl phosphate (R00230, EC 2.3.1.8). Catalysed by phosphate acetyltransferase: pta_1 (KQ51_00379).
(2) Acetyl phosphate <=> Acetate. ATP + Acetate <=> ADP + Acetyl phosphate (R00315, EC 2.7.2.1). Catalysed by acetate kinase: ackA_1 (KQ51_00550), ackA_2 (KQ51_01092).

[Further reactions]
* Acetyl-CoA => Malonyl-CoA. ATP + Acetyl-CoA + HCO3- <=> ADP + Orthophosphate + Malonyl-CoA (R00742, EC 6.4.1.2). Catalysed by acetyl-CoA carboxylase, biotin carboxylase subunit: cfiB (KQ51_00035); acetyl-CoA carboxylase carboxyl transferase subunit alpha: accA (KQ51_00033); acetyl-CoA carboxylase carboxyl transferase subunit beta: accD (KQ51_00034); acetyl-CoA carboxylase biotin carboxyl carrier protein: accB (KQ51_00036).
* Fumarate <=> (S)-Malate. (S)-Malate <=> Fumarate + H2O (R01082, EC 4.2.1.2). Catalysed by fumarate hydratase subunit alpha: ttdA (KQ51_00326), KQ51_00732; fumarate hydratase subunit beta: fumA (KQ51_00327), ttdB (KQ51_00731).
* Acetoacetyl-CoA => Acetyl-CoA. 2 Acetyl-CoA <=> CoA + Acetoacetyl-CoA (R00238, EC 2.3.1.9). Catalysed by acetyl-CoA C-acetyltransferase: thlA (KQ51_01049).
* Acetyl-CoA => Pyruvate. 2 Reduced ferredoxin + Acetyl-CoA + CO2 + 2 H+ <=> 2 Oxidized ferredoxin + Pyruvate + CoA (R01196, EC 1.2.7.1, 1.2.7.11). Catalysed by 2-oxoglutarate/2-oxoacid ferredoxin oxidoreductase subunit alpha: padG (KQ51_00901); 2-oxoglutarate/2-oxoacid ferredoxin oxidoreductase subunit beta: korB (KQ51_00902); pyruvate-ferredoxin/flavodoxin oxidoreductase: nifJ (KQ51_00808).
* Acetyl-CoA => Pyruvate. Pyruvate + CoA + Oxidized flavodoxin <=> Acetyl-CoA + CO2 + Reduced flavodoxin (R10866, EC 1.2.8.1). Catalysed by pyruvate-ferredoxin/flavodoxin oxidoreductase: nifJ.
* Pyruvate => Phosphoenolpyruvate. ATP + Pyruvate + Orthophosphate <=> AMP + Phosphoenolpyruvate + Diphosphate (R00206, EC 2.7.9.1). Catalysed by pyruvate, orthophosphate dikinase: ppdK (KQ51_00932).
* Succinyl-CoA => 2-Oxoglutarate. 2 Reduced ferredoxin + Succinyl-CoA + CO2 + 2 H+ <=> 2 Oxidized ferredoxin + 2-Oxoglutarate + CoA (R01197, EC 1.2.7.11, 1.2.7.3). Catalysed by 2-oxoglutarate/2-oxoacid ferredoxin oxidoreductase subunit alpha: padG; 2-oxoglutarate/2-oxoacid ferredoxin oxidoreductase subunit beta: korB; 2-oxoglutarate ferredoxin oxidoreductase subunit delta: ndhI_1 (KQ51_00900); 2-oxoglutarate ferredoxin oxidoreductase subunit gamma: porC (KQ51_00903).
* Formate + Tetrahydrofolate => 10-Formyltetrahydrofolate. Tetrahydrofolate + Formate + ATP <=> ADP + Orthophosphate + 10-Formyltetrahydrofolate (R00943, EC 6.3.4.3). Catalysed by formate--tetrahydrofolate ligase: fhs (KQ51_00407).
* 10-Formyltetrahydrofolate => 5,10-Methenyltetrahydrofolate. 5,10-Methenyltetrahydrofolate + H2O <=> 10-Formyltetrahydrofolate + H+ (R01655, EC 3.5.4.9). Catalysed by methylenetetrahydrofolate dehydrogenase (NADP+) / methenyltetrahydrofolate cyclohydrolase: folD_1 (KQ51_00267), folD_2 (KQ51_00412).
* 5,10-Methenyltetrahydrofolate => 5,10-Methylenetetrahydrofolate. 5,10-Methylenetetrahydrofolate + NADP+ <=> 5,10-Methenyltetrahydrofolate + NADPH (R01220, EC 1.5.1.5). Catalysed by methylenetetrahydrofolate dehydrogenase (NADP+) / methenyltetrahydrofolate cyclohydrolase: folD_1, folD_2.

[Modules complete in this genome]
* Phosphate acetyltransferase-acetate kinase pathway, acetyl-CoA => acetate (M00579)
